Alpha-ribazole biosynthesis in Neptunomonas japonica JAMM 1380

Class: Nucleoside biosynthesis. Proteins placed by automatic annotation (unreviewed entries).

Sub-pathway: alpha-ribazole from 5,6-dimethylbenzimidazole
Step 1 of 2: nicotinate-nucleotide--dimethylbenzimidazole phosphoribosyltransferase (EC 2.4.2.21). Genes: cobU (NEJAP_1830, A0A7R6PSV2)
  5,6-dimethylbenzimidazole + nicotinate beta-D-ribonucleotide = alpha-ribazole 5'-phosphate + nicotinate + H(+) [RHEA:11196]
